Pathway: Cysteine and methionine metabolism - Leishmania martiniquensis
KEGG pathway lmat00270
Organism: Leishmania martiniquensis (Eukaryotes > Protists > Euglenozoa > Kinetoplasts)
The steps and any description are KEGG's general ones. This genome's genes are matched to them by orthology.
Class: Metabolism > Amino acid metabolism

Cysteine and methionine are sulfur-containing amino acids. Cysteine is synthesized from serine through different pathways in different organism groups. In bacteria and plants, cysteine is converted from serine (via acetylserine) by transfer of hydrogen sulfide. In animals, methionine-derived homocysteine is used as sulfur source and its condensation product with serine (cystathionine) is converted to cysteine. Cysteine is metabolized to pyruvate in multiple routes. Methionine is an essential amino acid, which animals cannot synthesize. In bacteria and plants, methionine is synthesized from aspartate. S-Adenosylmethionine (SAM), synthesized from methionine and ATP, is a methyl group donor in many important transfer reactions including DNA methylation for regulation of gene expression. SAM may also be used to regenerate methionine in the methionine salvage pathway.

## Methionine salvage pathway (module M00034, complete in this genome)
(1) L-Methionine => S-Adenosyl-L-methionine. Orthophosphate + Diphosphate + S-Adenosyl-L-methionine <=> ATP + L-Methionine + H2O (R00177, EC 2.5.1.6). Catalysed by S-adenosylmethionine synthetase: LSCM1_03979 (92514018).
(2) S-Adenosyl-L-methionine => S-Adenosylmethioninamine. S-Adenosyl-L-methionine + H+ <=> S-Adenosylmethioninamine + CO2 (R00178, EC 4.1.1.50). Catalysed by S-adenosylmethionine decarboxylase: LSCM1_03934 (92513977).
(3) S-Adenosylmethioninamine => 5'-Methylthioadenosine. S-Adenosylmethioninamine + Putrescine <=> 5'-Methylthioadenosine + Spermidine (R01920, EC 2.5.1.16). Catalysed by spermidine synthase: LSCM1_07447 (92517329).
(4) 5'-Methylthioadenosine => 5-Methylthio-D-ribose. Reaction R01401. No gene is listed for this step.
(5) 5-Methylthio-D-ribose => S-Methyl-5-thio-D-ribose 1-phosphate. Reaction R04143. No gene is listed for this step.
Alternative to steps 4-5: 5'-Methylthioadenosine => S-Methyl-5-thio-D-ribose 1-phosphate. 5'-Methylthioadenosine + Orthophosphate <=> Adenine + S-Methyl-5-thio-D-ribose 1-phosphate (R01402, EC 2.4.2.28). Catalysed by 5'-methylthioadenosine phosphorylase: LSCM1_07760 (92517629).
(6) S-Methyl-5-thio-D-ribose 1-phosphate <=> S-Methyl-5-thio-D-ribulose 1-phosphate (R04420, EC 5.3.1.23). Catalysed by methylthioribose-1-phosphate isomerase: LSCM1_00525 (92510687).
(7) S-Methyl-5-thio-D-ribulose 1-phosphate => 2,3-Diketo-5-methylthiopentyl-1-phosphate. S-Methyl-5-thio-D-ribulose 1-phosphate <=> 2,3-Diketo-5-methylthiopentyl-1-phosphate + H2O (R07392, EC 4.2.1.109). Catalysed by methylthioribulose-1-phosphate dehydratase: LSCM1_03211 (92513273).
(8) 2,3-Diketo-5-methylthiopentyl-1-phosphate => 2-Hydroxy-3-keto-5-methylthiopentenyl-1-phosphate. Reaction R07393. No gene is listed for this step.
(9) 2-Hydroxy-3-keto-5-methylthiopentenyl-1-phosphate => 1,2-Dihydroxy-5-(methylthio)pent-1-en-3-one. Reaction R07394. No gene is listed for this step.
Alternative to steps 8-9: 2,3-Diketo-5-methylthiopentyl-1-phosphate => 1,2-Dihydroxy-5-(methylthio)pent-1-en-3-one. 2,3-Diketo-5-methylthiopentyl-1-phosphate + H2O <=> 1,2-Dihydroxy-5-(methylthio)pent-1-en-3-one + Orthophosphate (R07395, EC 3.1.3.77). Catalysed by enolase-phosphatase E1: LSCM1_00625 (92510782).
(10) 1,2-Dihydroxy-5-(methylthio)pent-1-en-3-one => 4-Methylthio-2-oxobutanoic acid. 1,2-Dihydroxy-5-(methylthio)pent-1-en-3-one + Oxygen <=> 4-Methylthio-2-oxobutanoic acid + Formate (R07364, EC 1.13.11.54). Catalysed by 1,2-dihydroxy-3-keto-5-methylthiopentene dioxygenase: LSCM1_02472 (92512567), LSCM1_06439 (92516379).
(11) 4-Methylthio-2-oxobutanoic acid => L-Methionine. 4-Methylthio-2-oxobutanoic acid + L-Glutamate <=> L-Methionine + 2-Oxoglutarate (R07396, EC 2.6.1.5). Catalysed by tyrosine aminotransferase: LSCM1_00243 (92510407), LSCM1_00245 (92510409), LSCM1_00246 (92510410).

## Methionine degradation (module M00035, complete in this genome)
(1) L-Methionine => S-Adenosyl-L-methionine. Reaction R00177 (LSCM1_03979), as in step 1 of module M00034.
(2) S-Adenosyl-L-methionine => S-Adenosyl-L-homocysteine. S-Adenosyl-L-methionine + DNA cytosine <=> S-Adenosyl-L-homocysteine + 5-Methylcytosine in DNA (R04858, EC 2.1.1.37). Catalysed by DNA (cytosine-5)-methyltransferase 1: LSCM1_05324 (92515307).
(3) S-Adenosyl-L-homocysteine => L-Homocysteine. S-Adenosyl-L-homocysteine + H2O <=> Adenosine + L-Homocysteine (R00192, EC 3.13.2.1). Catalysed by adenosylhomocysteinase: LSCM1_00420 (92510583).
(4) L-Serine + L-Homocysteine => L-Cystathionine. L-Serine + L-Homocysteine <=> L-Cystathionine + H2O (R01290, EC 4.2.1.22). Catalysed by cystathionine beta-synthase: LSCM1_05503 (92515470).

## Cysteine biosynthesis, serine => cysteine (module M00021, complete in this genome)
(1) L-Serine <=> O-Acetyl-L-serine. L-Serine + Acetyl-CoA <=> O-Acetyl-L-serine + CoA (R00586, EC 2.3.1.30). Catalysed by serine O-acetyltransferase: LSCM1_02308 (92512403).
(2) O-Acetyl-L-serine + Hydrogen sulfide => L-Cysteine. O-Acetyl-L-serine + Hydrogen sulfide <=> L-Cysteine + Acetate (R00897, EC 2.5.1.47). Catalysed by cysteine synthase: LSCM1_00384 (92510548).

## Methionine biosynthesis, aspartate => homoserine => methionine (module M00017, partly present)
(1) L-Aspartate => 4-Phospho-L-aspartate. Reaction R00480. No gene is listed for this step.
(2) 4-Phospho-L-aspartate => L-Aspartate 4-semialdehyde. Reaction R02291. No gene is listed for this step.
(3) L-Aspartate 4-semialdehyde <=> L-Homoserine. L-Homoserine + NAD+ <=> L-Aspartate 4-semialdehyde + NADH + H+ (R01773, EC 1.1.1.3). Catalysed by homoserine dehydrogenase: LSCM1_07282 (92517171). Alternatively: L-Homoserine + NADP+ <=> L-Aspartate 4-semialdehyde + NADPH + H+ (R01775, EC 1.1.1.3). Catalysed by homoserine dehydrogenase: LSCM1_07282.
(4) L-Homoserine <=> O-Succinyl-L-homoserine. Reaction R01777. No gene is listed for this step.
(5) O-Succinyl-L-homoserine => L-Cystathionine. Reaction R03260. No gene is listed for this step.
(6) From the product of step 3: L-Homoserine => O-Phospho-L-homoserine. ATP + L-Homoserine <=> ADP + O-Phospho-L-homoserine (R01771, EC 2.7.1.39). Catalysed by homoserine kinase: LSCM1_03931 (92513974).
(7) O-Phospho-L-homoserine => L-Cystathionine. Reaction R13363. No gene is listed for this step.
(8) L-Cystathionine => L-Homocysteine. L-Cystathionine + H2O <=> L-Homocysteine + Ammonia + Pyruvate (R01286, EC 4.4.1.13). Catalysed by cysteine-S-conjugate beta-lyase: LSCM1_01916 (92512026), LSCM1_04846 (92514846).
(9) L-Homocysteine => L-Methionine. 5-Methyltetrahydrofolate + L-Homocysteine <=> Tetrahydrofolate + L-Methionine (R00946, EC 2.1.1.13). Catalysed by 5-methyltetrahydrofolate--homocysteine methyltransferase: LSCM1_07265 (92517157). Alternatively: 5-Methyltetrahydropteroyltri-L-glutamate + L-Homocysteine <=> Tetrahydropteroyltri-L-glutamate + L-Methionine (R04405, EC 2.1.1.14). Catalysed by 5-methyltetrahydropteroyltriglutamate--homocysteine methyltransferase: LSCM1_01303 (92511437), LSCM1_03010 (92513076).

## Further reactions
1,2-Dihydroxy-5-(methylthio)pent-1-en-3-one => 3-(Methylthio)propanoate. 1,2-Dihydroxy-5-(methylthio)pent-1-en-3-one + Oxygen <=> 3-(Methylthio)propanoate + Formate + CO (R07363, EC 1.13.11.53). Catalysed by 1,2-dihydroxy-3-keto-5-methylthiopentene dioxygenase: LSCM1_02472, LSCM1_06439.
L-Homocysteine => L-Methionine. S-Methyl-L-methionine + L-Homocysteine <=> 2 L-Methionine (R11063, EC 2.1.1.10). Catalysed by homocysteine S-methyltransferase: LSCM1_00666 (92510820).
2-Oxobutanoate <=> (S)-2-Aminobutanoate. (S)-2-Aminobutanoate + 2-Oxoglutarate <=> 2-Oxobutanoate + L-Glutamate (R10991, EC 2.6.1.42). Catalysed by branched-chain amino acid aminotransferase: LSCM1_03556 (92513605).
(S)-2-Aminobutanoate => gamma-L-Glutamyl-L-2-aminobutyrate. ATP + L-Glutamate + (S)-2-Aminobutanoate <=> ADP + Orthophosphate + gamma-L-Glutamyl-L-2-aminobutyrate (R10993, EC 6.3.2.2). Catalysed by glutamate---cysteine ligase catalytic subunit: LSCM1_06809 (92516726).
gamma-L-Glutamyl-L-2-aminobutyrate => Ophthalmate. ATP + gamma-L-Glutamyl-L-2-aminobutyrate + Glycine <=> ADP + Orthophosphate + Ophthalmate (R10994, EC 6.3.2.3). Catalysed by glutathione synthase: LSCM1_04884 (92514879).
L-Cysteine <=> Pyruvate. L-Cysteine + H2O <=> Hydrogen sulfide + Pyruvate + Ammonia (R00782, EC 4.4.1.13). Catalysed by cysteine-S-conjugate beta-lyase: LSCM1_01916, LSCM1_04846.
3-Sulfino-L-alanine => 3-Sulfinylpyruvate. 3-Sulfino-L-alanine + 2-Oxoglutarate <=> 3-Sulfinylpyruvate + L-Glutamate (R02619, EC 2.6.1.1). Catalysed by aspartate aminotransferase, cytoplasmic: LSCM1_00835 (92510981); aspartate aminotransferase, mitochondrial: LSCM1_04986 (92514979).
Mercaptopyruvate => Pyruvate. Mercaptopyruvate + Thioredoxin <=> Hydrogen sulfide + Pyruvate + Thioredoxin disulfide (R03105, EC 2.8.1.2). Catalysed by thiosulfate/3-mercaptopyruvate sulfurtransferase: LSCM1_07774 (92517643).
L-Cysteine <=> Mercaptopyruvate. L-Cysteine + 2-Oxoglutarate <=> Mercaptopyruvate + Glutamate (R00896, EC 2.6.1.1). Catalysed by aspartate aminotransferase, cytoplasmic: LSCM1_00835; aspartate aminotransferase, mitochondrial: LSCM1_04986.
L-Cysteate <=> 3-Sulfopyruvate. L-Cysteate + 2-Oxoglutarate <=> 3-Sulfopyruvate + L-Glutamate (R02433, EC 2.6.1.1). Catalysed by aspartate aminotransferase, cytoplasmic: LSCM1_00835; aspartate aminotransferase, mitochondrial: LSCM1_04986.
L-Cystine => Thiocysteine. L-Cystine + H2O <=> Pyruvate + Ammonia + Thiocysteine (R02408, EC 4.4.1.13). Catalysed by cysteine-S-conjugate beta-lyase: LSCM1_01916, LSCM1_04846.
O-Phospho-L-serine => L-Cysteine. O-Phospho-L-serine + Hydrogen sulfide <=> L-Cysteine + Orthophosphate (R07274, EC 2.5.1.47). Catalysed by cysteine synthase: LSCM1_00384.
(2R)-3-Sulfolactate <=> 3-Sulfopyruvate. (2R)-3-Sulfolactate + NAD+ <=> 3-Sulfopyruvate + NADH + H+ (R07136, EC 1.1.1.37). Catalysed by malate dehydrogenase: LSCM1_03325 (92513382); malate dehydrogenase: LSCM1_06261 (92516204).

## Modules complete in this genome
Cysteine biosynthesis, serine => cysteine (M00021)
Methionine degradation (M00035)
Methionine salvage pathway (M00034)
